Lipoprotein biosynthesis (diacylglyceryl transfer) in Entomobacter blattae

Class: Protein modification. Proteins placed by automatic annotation (unreviewed entries).

Member: phosphatidylglycerol--prolipoprotein diacylglyceryl transferase (EC 2.5.1.145). Genes: lgt (JGUZn3_07070, A0A7H1NQ88)
  L-cysteinyl-[prolipoprotein] + a 1,2-diacyl-sn-glycero-3-phospho-(1'-sn-glycerol) = an S-1,2-diacyl-sn-glyceryl-L-cysteinyl-[prolipoprotein] + sn-glycerol 1-phosphate + H(+) [RHEA:56712]
